Thiamine metabolism in Gloeothece verrucosa PCC 7822
Subsystem of KBase model GCF_000147335.1, a genome-scale metabolic model of Gloeothece verrucosa PCC 7822. It holds 5 reactions and 5 genes.
The model file names no subsystems; reactions are grouped by the subsystem or pathway that their identifiers have in BiGG, VMH, KEGG or MetaCyc, so a group may be only a fragment of its pathway.

reaction | equation | compartment | EC | gene rule | PMID
rxn02484_c0: ATP:4-amino-5-hydroxymethyl-2-methylpyrimidine 5-phosphotransferase | ATP + Toxopyrimidine <-> ADP + H+ + 4-Amino-5-phosphomethyl-2-methylpyrimidine | cytosol | 2.7.1.49 | CYAN7822_RS01775 and CYAN7822_RS11285 | -
rxn03108_c0: ATP:4-amino-2-methyl-5-phosphomethylpyrimidine phosphotransferase | ATP + H+ + 4-Amino-5-phosphomethyl-2-methylpyrimidine <-> ADP + 4-Amino-2-methyl-5-diphosphomethylpyrimidine | cytosol | 2.7.4.7 | CYAN7822_RS01775 and CYAN7822_RS11285 | -
rxn02305_c0: 2-methyl-4-amino-5-hydroxymethylpyrimidine-diphosphate:4-methyl-5-(2-phosphoethyl)-thiazole 2-methyl-4-aminopyridine-5-methenyltransferase | 4-Methyl-5--2-phosphoethyl-thiazole + 4-Amino-2-methyl-5-diphosphomethylpyrimidine <-> PPi + Thiamine phosphate | cytosol | 2.5.1.3 | CYAN7822_RS24865 | -
rxn00438_c0: ATP:thiamin-phosphate phosphotransferase | ATP + H+ + Thiamine phosphate <-> ADP + TPP | cytosol | 2.7.4.16 | CYAN7822_RS11185 | -
rxn03909_c0: 1-Deoxy-D-xylulose-5-phosphate pyruvate-lyase (carboxylating) | Pyruvate + H+ + Glyceraldehyde3-phosphate -> CO2 + 1-deoxy-D-xylulose5-phosphate | cytosol | 2.2.1.7 | CYAN7822_RS04770 | -

Genes: CYAN7822_RS24865, CYAN7822_RS01775, CYAN7822_RS11285, CYAN7822_RS04770, CYAN7822_RS11185